One subsystem of AGORA2 Kocuria palustris CD07 3, a genome-scale metabolic model of Kocuria palustris CD07 3, version 2.01: 21 reactions and 20 genes.
Reactions are grouped by the subsystem they have in other AGORA2 strains.

1. Deoxyribokinase, EC 2.7.1.15
   ATP + 2-deoxy-D-ribose => 2-deoxy-D-ribose 5-phosphate(2-) + ADP + proton  (cytoplasm)
   Genes: Kocuria_palustris_CD07_3__.RAST.CDS.2172

2. 2-Deoxy-D-ribose-5-phosphate acetaldehyde-lyase, EC 4.1.2.4
   2-deoxy-D-ribose 5-phosphate(2-) <=> Acetaldehyde + Glyceraldehyde 3-phosphate  (cytoplasm)
   Genes: Kocuria_palustris_CD07_3__.RAST.CDS.1571

3. Transaldolase, EC 2.2.1.2
   Glyceraldehyde 3-phosphate + Sedoheptulose 7-phosphate <=> D-Erythrose 4-phosphate + D-Fructose 6-phosphate  (cytoplasm)
   Genes: Kocuria_palustris_CD07_3__.RAST.CDS.300

4. Sedoheptulose 1,7-bisphosphate D-glyceraldehyde-3-phosphate-lyase, EC 4.1.2.13
   Sedoheptulose 1,7-bisphosphate <=> Dihydroxyacetone phosphate + D-Erythrose 4-phosphate  (cytoplasm)
   Genes: Kocuria_palustris_CD07_3__.RAST.CDS.2005

5. Transketolase, EC 2.2.1.1
   D-Erythrose 4-phosphate + D-xylulose 5-phosphate(2-) <=> D-Fructose 6-phosphate + Glyceraldehyde 3-phosphate  (cytoplasm)
   Genes: Kocuria_palustris_CD07_3__.RAST.CDS.299

6. Transketolase, EC 2.2.1.1
   alpha-D-Ribose 5-phosphate + D-xylulose 5-phosphate(2-) <=> Glyceraldehyde 3-phosphate + Sedoheptulose 7-phosphate  (cytoplasm)
   Genes: Kocuria_palustris_CD07_3__.RAST.CDS.299

7. ATPSedoheptulose 7-phosphate 1-phosphotransferase, EC 2.7.1.11
   ATP + Sedoheptulose 7-phosphate => ADP + proton + Sedoheptulose 1,7-bisphosphate  (cytoplasm)
   Genes: Kocuria_palustris_CD07_3__.RAST.CDS.1748

8. D-Glucono-1,5-lactone lactonohydrolase, EC 3.1.1.17
   Gluconolactone + Water <=> D-gluconate + proton  (cytoplasm)
   Genes: Kocuria_palustris_CD07_3__.RAST.CDS.1381

9. gluconokinase, EC 2.7.1.12
   ATP + D-gluconate => 6-Phospho-D-gluconate + ADP + proton  (cytoplasm)
   Genes: Kocuria_palustris_CD07_3__.RAST.CDS.266 or Kocuria_palustris_CD07_3__.RAST.CDS.2026

10. Phosphogluconate Dehydrogenase, EC 1.1.1.351, 1.1.1.44
   6-Phospho-D-gluconate + Nicotinamide adenine dinucleotide phosphate => Carbon dioxide + Nicotinamide adenine dinucleotide phosphate - reduced + D-ribulose 5-phosphate(2-)  (cytoplasm)
   Genes: Kocuria_palustris_CD07_3__.RAST.CDS.702

11. Ribulose 5-Phosphate 3-Epimerase, EC 5.1.3.1
   D-ribulose 5-phosphate(2-) <=> D-xylulose 5-phosphate(2-)  (cytoplasm)
   Genes: Kocuria_palustris_CD07_3__.RAST.CDS.2360

12. Ribose-5-Phosphate Isomerase, EC 5.3.1.6
   alpha-D-Ribose 5-phosphate <=> D-ribulose 5-phosphate(2-)  (cytoplasm)
   Genes: Kocuria_palustris_CD07_3__.RAST.CDS.1253 or Kocuria_palustris_CD07_3__.RAST.CDS.530

13. phosphogluconate dehydrogenase, NAD-dependent
   6-Phospho-D-gluconate + Nicotinamide adenine dinucleotide => Carbon dioxide + Nicotinamide adenine dinucleotide - reduced + D-ribulose 5-phosphate(2-)  (cytoplasm)
   Genes: Kocuria_palustris_CD07_3__.RAST.CDS.702

14. beta-D-Glucose-6-phosphateNADP+ 1-oxoreductase, EC 1.1.1.49
   beta-D-glucose 6-phosphate + Nicotinamide adenine dinucleotide phosphate <=> 6-phospho-D-glucono-1,5-lactone + proton + Nicotinamide adenine dinucleotide phosphate - reduced  (cytoplasm)
   Genes: Kocuria_palustris_CD07_3__.RAST.CDS.2024 or Kocuria_palustris_CD07_3__.RAST.CDS.302

15. 6-Phosphogluconolactonase, EC 3.1.1.31
   6-phospho-D-glucono-1,5-lactone + Water => 6-Phospho-D-gluconate + proton  (cytoplasm)
   Genes: Kocuria_palustris_CD07_3__.RAST.CDS.304

16. glucose 6-phosphate dehydrogenase
   D-Glucose 6-phosphate + Nicotinamide adenine dinucleotide phosphate => 6-phospho-D-glucono-1,5-lactone + proton + Nicotinamide adenine dinucleotide phosphate - reduced  (cytoplasm)
   Genes: Kocuria_palustris_CD07_3__.RAST.CDS.2024 or Kocuria_palustris_CD07_3__.RAST.CDS.302

17. L-idonate 5-dehydrogenase, EC 1.1.1.264
   5-Dehydro-D-gluconate + proton + Nicotinamide adenine dinucleotide - reduced <=> L-Idonate + Nicotinamide adenine dinucleotide  (cytoplasm)
   Genes: Kocuria_palustris_CD07_3__.RAST.CDS.1145 or Kocuria_palustris_CD07_3__.RAST.CDS.1146

18. L-indonate 5-dehydrogenase (NADP), EC 1.1.1.264
   5-Dehydro-D-gluconate + proton + Nicotinamide adenine dinucleotide phosphate - reduced => L-Idonate + Nicotinamide adenine dinucleotide phosphate  (cytoplasm)
   Genes: Kocuria_palustris_CD07_3__.RAST.CDS.1146 or Kocuria_palustris_CD07_3__.RAST.CDS.1145

19. Ribokinase, EC 2.7.1.15
   ATP + D-ribose => ADP + proton + alpha-D-Ribose 5-phosphate  (cytoplasm)
   Genes: Kocuria_palustris_CD07_3__.RAST.CDS.2172

20. Phosphoribosylpyrophosphate Synthetase, EC 2.7.6.1
   ATP + alpha-D-Ribose 5-phosphate <=> AMP + proton + 5-Phospho-alpha-D-ribose 1-diphosphate  (cytoplasm)
   Genes: Kocuria_palustris_CD07_3__.RAST.CDS.1601

21. Xylulokinase, EC 2.7.1.17
   ATP + D-xylulose => ADP + proton + D-xylulose 5-phosphate(2-)  (cytoplasm)
   Genes: Kocuria_palustris_CD07_3__.RAST.CDS.1238

Subsystem: Pentose phosphate pathway